7-cyano-7-deazaguanine biosynthesis in Acinetobacter halotolerans

Class: Purine metabolism. Proteins placed by automatic annotation (unreviewed entries).

Member: 6-carboxytetrahydropterin synthase (EC 4.1.2.50). Genes: EXE30_05940 (A0A4Q6XCI1)
  7,8-dihydroneopterin 3'-triphosphate + H2O = 6-carboxy-5,6,7,8-tetrahydropterin + triphosphate + acetaldehyde + 2 H(+) [RHEA:27966]
Member: 7-carboxy-7-deazaguanine synthase (EC 4.3.99.3). Genes: queE (EXE30_02915, A0A4Q6XE37)
  6-carboxy-5,6,7,8-tetrahydropterin + H(+) = 7-carboxy-7-carbaguanine + NH4(+) [RHEA:27974]
Member: 7-cyano-7-deazaguanine synthase (EC 6.3.4.20). Genes: queC (EXE30_02910, A0A4Q6XJ63)
  7-carboxy-7-carbaguanine + NH4(+) + 2 ATP = 7-cyano-7-carbaguanine + 2 AMP + 2 diphosphate + 2 H(+) [RHEA:27982]
